Glycerol degradation via glycerol kinase pathway in Psilocybe cf. subviscida

Class: Polyol metabolism. Proteins placed by automatic annotation (unreviewed entries).

Other members. Genes: D9619_006329 (A0A8H5B450)
